# ABC transporters - Cordyceps militaris
KEGG pathway cmt02010
Organism: Cordyceps militaris (Eukaryotes > Fungi > Ascomycetes > Sordariomycetes)
Derived from the reference map by orthology, which does not show that the pathway is active here.
Class: Environmental Information Processing > Membrane transport

Genes
- CCM_04460: ABC transporter [K05643]
- CCM_03607: ABC transporter, putative [K05643]
- CCM_08739: ABC transporter [K05643]
- CCM_03974: ATP-dependent permease MDL2 [K05657]
- CCM_07348: ATP-dependent permease MDL2 [K05657]
- CCM_09005: ABC multidrug transporter SitT [K05658; EC 7.6.2.2]
- CCM_02004: ABC multidrug transporter, putative [K05658; EC 7.6.2.2]
- CCM_06056: a-Factor sex pheromone exporter [K05658; EC 7.6.2.2]
- CCM_08649: multidrug resistance protein 1 [K05658; EC 7.6.2.2]
- CCM_02386: ABC multidrug transporter Mdr1 [K05658; EC 7.6.2.2]
- CCM_00623: multidrug resistance protein [K05658; EC 7.6.2.2]
- CCM_06697: AtrH like protein [K05658; EC 7.6.2.2]
- CCM_05974: iron-sulfur clusters transporter atm1 [K05662]
- CCM_06114: multidrug resistance-associated protein 1 [K05665; EC 7.6.2.3]
- CCM_04985: ABC multidrug transporter, putative [K05665; EC 7.6.2.3]
- CCM_06149: ABC transporter, putative [K05665; EC 7.6.2.3]
- CCM_07991: ABC transporter, putative [K05665; EC 7.6.2.3]
- CCM_08509: ATP-binding cassette transporter, putative [K05665; EC 7.6.2.3]
- CCM_06309: ABC transporter, putative [K05665; EC 7.6.2.3]
- CCM_06916: multidrug resistance protein, putative [K05665; EC 7.6.2.3]
- CCM_06654: Vacuolar metal resistance and drug detoxification protein [K05665; EC 7.6.2.3]
- CCM_03282: ABC multidrug transporter, putative [K05665; EC 7.6.2.3]
- CCM_03445: multidrug resistance-associated protein, putative [K05665; EC 7.6.2.3]
- CCM_06538: multidrug resistance-associated protein, putative [K05665; EC 7.6.2.3]
- CCM_07198: ABC transporter [K05665; EC 7.6.2.3]
- CCM_07735: ABC multidrug transporter, putative [K05665; EC 7.6.2.3]
- CCM_08294: ABC multidrug transporter [K05665; EC 7.6.2.3]
- CCM_03762: ABC multidrug transporter, putative [K05665; EC 7.6.2.3]
- CCM_07363: multidrug resistance-associated protein 1 [K05665; EC 7.6.2.3]
- CCM_09390: ABC multidrug transporter, putative [K05665; EC 7.6.2.3]
- CCM_00996: peroxisomal ABC transporter [K15628; EC 7.6.2.4]
- CCM_00232: ABC transporter [K15628; EC 7.6.2.4]
- CCM_06022: ABC transporter (Adp1) [K05681]
- CCM_01696: ABC multidrug transporter, putative [K08711]
- CCM_06618: ABC transporter CDR4 [K08711]
- CCM_04439: ABC multidrug transporter [K08711]
- CCM_01467: ABC multidrug transporter, putative [K08711]
- CCM_08836: ABC drug exporter AtrF [K08711]
